# D-Amino acid metabolism - Nocardia tengchongensis
KEGG pathway ntc00470
Organism: Nocardia tengchongensis (Prokaryotes > Bacteria > Actinomycetota > Nocardia)
Projected from a reference pathway through KEGG orthologs, so not all of it need apply to this organism.
Class: Metabolism > Metabolism of other amino acids

Reactions:
- D-Alanine => D-Alanyl-D-alanine. ATP + 2 D-Alanine <=> ADP + Orthophosphate + D-Alanyl-D-alanine (R01150, EC 6.3.2.4). Catalysed by D-alanine-D-alanine ligase: KHQ06_34065.
- D-Glutamine => D-Glutamate. D-Glutamine + H2O <=> D-Glutamate + Ammonia (R01579, EC 3.5.1.2). Catalysed by glutaminase: glsA (KHQ06_30420); phosphoribosylformylglycinamidine synthase subunit PurQ / glutaminase: purQ (KHQ06_03195).
- D-Glutamate => UDP-N-acetylmuramoyl-L-alanyl-D-glutamate. ATP + UDP-N-acetylmuramoyl-L-alanine + D-Glutamate <=> ADP + Orthophosphate + UDP-N-acetylmuramoyl-L-alanyl-D-glutamate (R02783, EC 6.3.2.9). Catalysed by UDP-N-acetylmuramoylalanine--D-glutamate ligase: KHQ06_17685.
- L-Glutamate <=> D-Glutamate (R00260, EC 5.1.1.3). Catalysed by glutamate racemase: KHQ06_09750.
- D-Cysteine => Pyruvate. D-Cysteine + H2O <=> Hydrogen sulfide + Ammonia + Pyruvate (R01874, EC 4.4.1.15). Catalysed by D-cysteine desulfhydrase: KHQ06_20440.
- LL-2,6-Diaminoheptanedioate <=> meso-2,6-Diaminoheptanedioate (R02735, EC 5.1.1.7). Catalysed by diaminopimelate epimerase: KHQ06_31430.
- meso-2,6-Diaminoheptanedioate => L-Lysine. meso-2,6-Diaminoheptanedioate <=> L-Lysine + CO2 (R00451, EC 4.1.1.20). Catalysed by diaminopimelate decarboxylase: lysA (KHQ06_00135), KHQ06_24885.
